Organism: Rattus norvegicus (translated from human by orthology)

Regulation collected from pathway and interaction resources:
Tgfb1 (Transforming growth factor beta-1 proprotein) acts on [this gene product] [HPRD, ICELLNET, connectomeDB2020; PMID 15247411, 30252131, 21170088]
A6HQK8 acts on [this gene product] [CellPhoneDB, ICELLNET; PMID 35922511]
Jag2 acts on [this gene product] [CellPhoneDB, ICELLNET; PMID 35922511]

Target: A6K4S1
Identifier: A6K4S1